Protein biosynthesis > organelle machinery > mitochondrial ribosome > mitochondrial ribosome-associated proteins > regulatory protein (PPR336)
Citrus clementina, MapMan bin assignment (PLAZA 5.0)

Identifier: 17.7.1.3.2
Parent bin: Protein biosynthesis > organelle machinery > mitochondrial ribosome > mitochondrial ribosome-associated proteins

Genes assigned to this bin (2):
- LOC18052385 (pentatricopeptide repeat-containing protein At1g61870, mitochondrial)
- LOC18052386 (pentatricopeptide repeat-containing protein At1g61870, mitochondrial)
